Organism: Runella defluvii. Proteins placed by automatic annotation (unreviewed entries).

Member: N-acetylmuramic acid 6-phosphate etherase (EC 4.2.1.126). Genes: murQ (FHS57_001964, A0A7W5ZIN7)
  N-acetyl-D-muramate 6-phosphate + H2O = N-acetyl-D-glucosamine 6-phosphate + (R)-lactate [RHEA:26410]

Pathway: N-acetylmuramate degradation (amino-sugar metabolism) in Runella defluvii.
